XMP biosynthesis via de novo pathway in Natrarchaeobaculum aegyptiacum

Class: Purine metabolism. Proteins placed by automatic annotation (unreviewed entries).

Sub-pathway: XMP from IMP
Step 1 of 1: IMP dehydrogenase (EC 1.1.1.205). Genes: guaB (B1756_01105, A0A2Z2HNH0)
  IMP + NAD(+) + H2O = XMP + NADH + H(+) [RHEA:11708]
